Organism: Modestobacter caceresii. Proteins placed by automatic annotation (unreviewed entries).

Sub-pathway: CO(2) and NH(3) from urea (urease route)
Step 1 of 1: urease (EC 3.5.1.5). Genes: ureA (IN07_20835, A0A098Y322), ureC (IN07_20845, A0A098Y5A1)
  urea + 2 H2O + H(+) = hydrogencarbonate + 2 NH4(+) [RHEA:20557]

Pathway: urea degradation (nitrogen metabolism) in Modestobacter caceresii.
